Organism: Rhodococcoides fascians. Proteins placed by automatic annotation (unreviewed entries).

Member: 3-hydroxyisobutyrate dehydrogenase (EC 1.1.1.31). Genes: mmsB (A3Q41_00076, A0A143QET1)
  3-hydroxy-2-methylpropanoate + NAD(+) = 2-methyl-3-oxopropanoate + NADH + H(+) [RHEA:17681]

Pathway: L-valine degradation (amino-acid degradation) in Rhodococcoides fascians.
